Solute transport > carrier-mediated transport > DMT superfamily > solute transporter (NIPA)
Davidia involucrata, MapMan bin assignment (PLAZA 5.0)

Identifier: 24.2.1.4
Parent bin: Solute transport > carrier-mediated transport > DMT superfamily

Genes assigned to this bin (14):
Dinv12900, Dinv19396, Dinv22878, Dinv41678, Dinv28005, Dinv19272, Dinv41972, Dinv01844, Dinv41699, Dinv33260, Dinv05068, Dinv27207, Dinv36188, Dinv38182
